Organism: Oropetium thomaeum
Source: MapMan bin assignment (PLAZA 5.0)

Genes assigned to this bin (1):
- Ot_Chr6_gn36867

MapMan bin: Protein homeostasis > ubiquitin-proteasome system > membrane-associated protein degradation > ER-associated protein degradation (ERAD) > substrate extraction > substrate-to-CDC48 bridging factor (PUX1)
Identifier: 19.2.4.2.2.1
Parent bin: Protein homeostasis > ubiquitin-proteasome system > membrane-associated protein degradation > ER-associated protein degradation (ERAD) > substrate extraction
